Oxidative phosphorylation in Bacillus mesophilus

Class: Energy metabolism. Proteins placed by automatic annotation (unreviewed entries).

Member: cytochrome-c oxidase (EC 7.1.1.9). Genes: ctaD (G4D63_01350, A0A6M0Q1Z6)
  4 Fe(II)-[cytochrome c] + O2 + 8 H(+)(in) = 4 Fe(III)-[cytochrome c] + 2 H2O + 4 H(+)(out) [RHEA:11436]
Member: cytochrome-c oxidase (EC 7.1.1.9). Genes: qoxB (G4D63_16120, A0A6M0QCK8)
  4 Fe(II)-[cytochrome c] + O2 + 8 H(+)(in) = 4 Fe(III)-[cytochrome c] + 2 H2O + 4 H(+)(out) [RHEA:11436]
  2 a quinol + O2 = 2 a quinone + 2 H2O [RHEA:55376]
